One subsystem of EMBL GEMs bacterium 2013Arg42i 2013Ark11, a genome-scale metabolic model of bacterium 2013Arg42i 2013Ark11: 3 reactions and 3 genes.
The model file names no subsystems; reactions are grouped by the subsystem or pathway that their identifiers have in BiGG, VMH, KEGG or MetaCyc, so a group may be only a fragment of its pathway.

1. Inorganic diphosphatase, EC 3.6.1.1
   H2O + Diphosphate -> H+ + 2 Phosphate  (cytosol)
   Genes: WP_092343436.1 or WP_092343867.1

2. Inorganic triphosphatase, EC 3.6.1.25
   H2O + Inorganic triphosphate -> H+ + Phosphate + Diphosphate  (cytosol)
   Genes: WP_092343436.1

3. Phosphoenolpyruvate carboxykinase, EC 4.1.1.49
   ATP + Oxaloacetate -> ADP + CO2 + Phosphoenolpyruvate  (cytosol)
   Genes: WP_092342156.1

Subsystem: Anaplerotic Reactions